Carbohydrate-active enzymes of one genome, by CAZy family (JGI protein ids).
Glycoside Hydrolases (GH) in 94 proteins; GlycosylTransferases (GT) in 72 proteins; Polysaccharide Lyases (PL) in 5 proteins; Carbohydrate Esterases (CE) in 9 proteins; Auxiliary Activitys (AA) in 30 proteins; Carbohydrate-Binding Modules (CBM) in 16 proteins

GH2 (1): 902175
GH3 (3): 811013; 427026; 858522
GH5 (8): 890492; 377518; 726075; 727062; 858843; 846005; 904622; 716525
GH9 (1): 710559
GH13 (3): 726359; 812842; 906912
GH13+GH133 (1): 766774
GH13+GT5 (1): 807396
GH15 (1): 896828
GH15+CBM20 (1): 290778
GH16 (15): 836289; 717529; 902624; 717207; 273703; 895959; 941505; 906288; 908564; 9418; 722329; 713472; 795587; 720063; 500612
GH17 (3): 894383; 454172; 902637
GH18 (4): 567951; 744578; 887778; 952621
GH18+CBM5 (2): 907611; 925488
GH20 (2): 896371; 802758
GH25 (1): 904904
GH27 (4): 921680; 814611; 896612; 722896
GH28 (1): 437775
GH29 (1): 816716
GH30 (1): 723041
GH31 (4): 938333; 907675; 466029; 897437
GH35 (1): 800955
GH37 (2): 939314; 907268
GH38 (1): 839267
GH43 (1): 944055
GH45 (1): 712384
GH47 (4): 821038; 543909; 904862; 902130
GH55 (2): 947452; 895653
GH63 (1): 715289
GH71 (1): 762370
GH72+CBM43 (1): 834024
GH79 (4): 772921; 860767; 907163; 35338
GH85 (2): 725613; 728074
GH89 (1): 890631
GH92 (1): 929133
GH95 (1): 795631
GH128 (1): 711288
GH152 (4): 716634; 720476; 561651; 91807
GH195 (1): 328767
GHnc (3): 798391; 300736; 970423
GT1 (3): 715188; 712866; 721385
GT2 (19): 905676; 185825; 693011; 859101; 941603; 972282; 907484; 783103; 970561; 861570; 953803; 973806; 905768; 799879; 819669; 728440; 798848; 968623; 710706
GT3 (1): 824997
GT4 (4): 843251; 725822; 857884; 808145
GT8 (2): 718310; 133037
GT15 (2): 955454; 903391
GT20 (4): 854852; 255671; 59391; 842547
GT21 (1): 71289
GT22 (4): 818051; 810637; 816099; 381854
GT24 (1): 813347
GT31 (1): 892210
GT32 (1): 711009
GT33 (1): 120590
GT35 (1): 723056
GT39 (3): 862810; 847693; 155246
GT41 (1): 855077
GT48 (2): 805083; 514461
GT50 (1): 889168
GT57 (2): 896345; 902116
GT58 (1): 715196
GT59 (1): 125305
GT66 (1): 844823
GT69 (1): 815653
GT76 (1): 902579
GT90 (9): 859235; 906997; 507985; 691525; 529970; 864852; 577837; 915892; 339870
GTnc (3): 902466; 794210; 521554
PL14 (3): 828722; 867411; 712339
PL35 (1): 920887
PL38 (1): 920086
CE4 (7): 817407; 937669; 965661; 23536; 48517; 970294; 723376
CE9 (1): 86851
CE16 (1): 918303
AA1 (11): 965595; 727033; 905568; 891919; 519539; 965547; 727039; 891916; 935569; 52825; 357043
AA2 (1): 843656
AA3 (5): 907031; 925738; 690392; 850276; 811242
AA5 (4): 712252; 521740; 176340; 795840
AA6 (2): 851654; 851648
AA9 (4): 182697; 579978; 718596; 815802
AA14 (3): 575213; 898676; 574851
CBM12 (1): 799415
CBM13 (3): 900110; 869468; 849643
CBM18+GH16 (1): 904248
CBM21 (1): 40363
CBM48 (1): 30235
CBM48+GH13 (1): 790734
CBM50 (2): 819813; 949556
CBM50+CBM50 (1): 891110
CBMnc (1): 888387

This is Pisolithus orientalis OTSU v2.0 (Pisori2).